Non-homologous end-joining - Embiotoca jacksoni (black perch)
KEGG pathway eja03450
Organism: Embiotoca jacksoni (black perch) (Eukaryotes > Animals > Fishes > other Teleostei)
Derived from the reference map by orthology, which does not show that the pathway is active here.
Class: Genetic Information Processing > Replication and repair

[Genes]
* dntt (138195630): (RefSeq) DNA nucleotidylexotransferase [K00977; EC 2.7.7.31]
* poll (138208184): (RefSeq) DNA polymerase lambda isoform X1 [K03512; EC 2.7.7.7, 4.2.99.-]
* polm (138208354): (RefSeq) LOW QUALITY PROTEIN: DNA-directed DNA\/RNA polymerase mu [K03513; EC 2.7.7.7]
* 138192237: flap endonuclease-1 [K04799; EC 3.1.-.-]
* fen1 (138199403): flap endonuclease-1 [K04799; EC 3.1.-.-]
* prkdc (138199349): (RefSeq) DNA-dependent protein kinase catalytic subunit [K06642; EC 2.7.11.1]
* lig4 (138208433): (RefSeq) DNA ligase 4 [K10777; EC 6.5.1.1]
* mre11a (138197339): double-strand break repair protein MRE11 [K10865]
* rad50 (138196220): DNA repair protein RAD50 [K10866; EC 3.6.-.-]
* xrcc6 (138202236): ATP-dependent DNA helicase 2 subunit 1 [K10884]
* xrcc5 (138201288): ATP-dependent DNA helicase 2 subunit 2 [K10885]
* 138191950: DNA-repair protein XRCC4 [K10886]
* xrcc4 (138208715): DNA-repair protein XRCC4 [K10886]
* dclre1c (138213322): DNA cross-link repair 1C protein [K10887; EC 3.1.-.-]
* nhej1 (138207112): non-homologous end-joining factor 1 [K10980]
